A KEGG organism pathway
Organism: Vitreoscilla sp. C1 (Prokaryotes > Bacteria > Betaproteobacteria > Vitreoscilla)
Genes are placed on KEGG's reference pathway by orthology. The organism may not use every step.

## Reaction sequence 1 (genes listed for only part of it)
Step 1: 5-Phospho-alpha-D-ribose 1-diphosphate <=> 1-(5-Phospho-D-ribosyl)-ATP. 1-(5-Phospho-D-ribosyl)-ATP + Diphosphate <=> ATP + 5-Phospho-alpha-D-ribose 1-diphosphate (R01071, EC 2.4.2.17). Catalysed by ATP phosphoribosyltransferase: ADP71_29240; ATP phosphoribosyltransferase regulatory subunit: ADP71_01480.
Step 2: 1-(5-Phospho-D-ribosyl)-ATP => Phosphoribosyl-AMP. 1-(5-Phospho-D-ribosyl)-ATP + H2O <=> Phosphoribosyl-AMP + Diphosphate (R04035, EC 3.6.1.31). Catalysed by phosphoribosyl-ATP pyrophosphohydrolase: ADP71_20200.
Step 3: Phosphoribosyl-AMP => 5-(5-Phospho-D-ribosylaminoformimino)-1-(5-phosphoribosyl)-imidazole-4-carboxamide. Phosphoribosyl-AMP + H2O <=> 5-(5-Phospho-D-ribosylaminoformimino)-1-(5-phosphoribosyl)-imidazole-4-carboxamide (R04037, EC 3.5.4.19). Catalysed by phosphoribosyl-AMP cyclohydrolase: ADP71_20220.
Step 4: 5-(5-Phospho-D-ribosylaminoformimino)-1-(5-phosphoribosyl)-imidazole-4-carboxamide <=> N-(5'-Phospho-D-1'-ribulosylformimino)-5-amino-1-(5''-phospho-D-ribosyl)-4-imidazolecarboxamide (R04640, EC 5.3.1.16). Catalysed by phosphoribosylformimino-5-aminoimidazole carboxamide ribotide isomerase: ADP71_20250.
Step 5: N-(5'-Phospho-D-1'-ribulosylformimino)-5-amino-1-(5''-phospho-D-ribosyl)-4-imidazolecarboxamide => D-erythro-1-(Imidazol-4-yl)glycerol 3-phosphate. N-(5'-Phospho-D-1'-ribulosylformimino)-5-amino-1-(5''-phospho-D-ribosyl)-4-imidazolecarboxamide + L-Glutamine <=> D-erythro-1-(Imidazol-4-yl)glycerol 3-phosphate + 1-(5'-Phosphoribosyl)-5-amino-4-imidazolecarboxamide + L-Glutamate (R04558, EC 4.3.2.10). Catalysed by imidazole glycerol-phosphate synthase subunit HisF: ADP71_20230; imidazole glycerol-phosphate synthase subunit HisH: ADP71_20270.
Step 6: D-erythro-1-(Imidazol-4-yl)glycerol 3-phosphate => 3-(Imidazol-4-yl)-2-oxopropyl phosphate. Reaction R03457. No gene is listed for this step.
Step 7: 3-(Imidazol-4-yl)-2-oxopropyl phosphate <=> L-Histidinol phosphate. L-Histidinol phosphate + 2-Oxoglutarate <=> 3-(Imidazol-4-yl)-2-oxopropyl phosphate + L-Glutamate (R03243, EC 2.6.1.9). Catalysed by histidinol-phosphate aminotransferase: ADP71_20300, ADP71_33620.
Step 8: L-Histidinol phosphate => L-Histidinol. Reaction R03013. No gene is listed for this step.
Step 9: L-Histidinol => L-Histidinal. L-Histidinol + NAD+ <=> L-Histidinal + NADH + H+ (R03012, EC 1.1.1.23). Catalysed by histidinol dehydrogenase: ADP71_28600.
Step 10: L-Histidinal => L-Histidine. L-Histidinal + H2O + NAD+ <=> L-Histidine + NADH + H+ (R01163, EC 1.1.1.23). Catalysed by histidinol dehydrogenase: ADP71_28600.

## Reaction sequence 2 (genes listed for only part of it)
Step 1: L-Histidine => Urocanate. L-Histidine <=> Urocanate + Ammonia (R01168, EC 4.3.1.3). Catalysed by histidine ammonia-lyase: ADP71_12200.
Step 2: Urocanate => 4-Imidazolone-5-propanoate. 4-Imidazolone-5-propanoate <=> Urocanate + H2O (R02914, EC 4.2.1.49). Catalysed by urocanate hydratase: ADP71_12190.
Step 3: 4-Imidazolone-5-propanoate => N-Formimino-L-glutamate. 4-Imidazolone-5-propanoate + H2O <=> N-Formimino-L-glutamate (R02288, EC 3.5.2.7). Catalysed by imidazolonepropionase: ADP71_12160.
Step 4: N-Formimino-L-glutamate => N-Formyl-L-glutamate. Reaction R02286. No gene is listed for this step.
Step 5: N-Formyl-L-glutamate => L-Glutamate. Reaction R00525. No gene is listed for this step.
* Alternative to steps 4-5: N-Formimino-L-glutamate => L-Glutamate. N-Formimino-L-glutamate + H2O <=> L-Glutamate + Formamide (R02285, EC 3.5.3.8). Catalysed by formiminoglutamase: ADP71_12140.

## Further reactions
* Imidazole-4-acetaldehyde => Imidazole-4-acetate. Imidazole-4-acetaldehyde + NAD+ + H2O <=> Imidazole-4-acetate + NADH + H+ (R04065, EC 1.2.1.3). Catalysed by aldehyde dehydrogenase (NAD+): ADP71_03820.

Name of this pathway: Histidine metabolism - Vitreoscilla sp. C1
KEGG pathway vit00340
Class: Metabolism > Amino acid metabolism

## Modules complete in this genome
* Histidine biosynthesis, PRPP => histidine (M00026)
* Histidine degradation, histidine => N-formiminoglutamate => glutamate (M00045)
